# Valine, leucine and isoleucine degradation - Flavisolibacter tropicus
KEGG pathway fla00280
Organism: Flavisolibacter tropicus (Prokaryotes > Bacteria > Bacteroidota > Flavisolibacter)
Derived from the reference map by orthology, which does not show that the pathway is active here.
Class: Metabolism > Amino acid metabolism

Propanoyl-CoA metabolism, propanoyl-CoA => succinyl-CoA (module M00741, partly present)
1. Propanoyl-CoA => (S)-Methylmalonyl-CoA. Reaction R01859. No gene is listed for this step.
2. (S)-Methylmalonyl-CoA <=> (R)-Methylmalonyl-CoA. (R)-Methylmalonyl-CoA <=> (S)-Methylmalonyl-CoA (R02765, EC 5.1.99.1). Catalysed by methylmalonyl-CoA/ethylmalonyl-CoA epimerase: SY85_11950.
3. (R)-Methylmalonyl-CoA <=> Succinyl-CoA (R00833, EC 5.4.99.2). Catalysed by methylmalonyl-CoA mutase, N-terminal domain: SY85_03960; methylmalonyl-CoA mutase, C-terminal domain: SY85_11865.

Further reactions
  L-Leucine <=> 4-Methyl-2-oxopentanoate. L-Leucine + 2-Oxoglutarate <=> 4-Methyl-2-oxopentanoate + L-Glutamate (R01090, EC 2.6.1.42). Catalysed by branched-chain amino acid aminotransferase: SY85_03430, SY85_06250.
  4-Methyl-2-oxopentanoate + Thiamin diphosphate => 3-Methyl-1-hydroxybutyl-ThPP. 4-Methyl-2-oxopentanoate + Thiamin diphosphate <=> 3-Methyl-1-hydroxybutyl-ThPP + CO2 (R07601, EC 1.2.4.4). Catalysed by 2-oxoisovalerate dehydrogenase E1 component: SY85_16640, SY85_21310.
  3-Methyl-1-hydroxybutyl-ThPP + Enzyme N6-(lipoyl)lysine <=> [Dihydrolipoyllysine-residue (2-methylpropanoyl)transferase] S-(3-methylbutanoyl)dihydrolipoyllysine + Thiamin diphosphate (R07602, EC 1.2.4.4). Catalysed by 2-oxoisovalerate dehydrogenase E1 component: SY85_16640, SY85_21310.
  Enzyme N6-(dihydrolipoyl)lysine => Enzyme N6-(lipoyl)lysine. Enzyme N6-(dihydrolipoyl)lysine + NAD+ <=> Enzyme N6-(lipoyl)lysine + NADH + H+ (R07618, EC 1.8.1.4). Catalysed by dihydrolipoyl dehydrogenase: SY85_04705.
  3-Methylcrotonyl-CoA => 3-Methylglutaconyl-CoA. ATP + 3-Methylcrotonyl-CoA + HCO3- <=> ADP + Orthophosphate + 3-Methylglutaconyl-CoA (R04138, EC 6.4.1.4). Catalysed by 3-methylcrotonyl-CoA carboxylase beta subunit: SY85_22995.
  (S)-3-Hydroxy-3-methylglutaryl-CoA => Acetoacetate. (S)-3-Hydroxy-3-methylglutaryl-CoA <=> Acetyl-CoA + Acetoacetate (R01360, EC 4.1.3.4). Catalysed by hydroxymethylglutaryl-CoA lyase: SY85_01820.
  3-Methyl-2-oxobutanoic acid + Thiamin diphosphate => 2-Methyl-1-hydroxypropyl-ThPP. 3-Methyl-2-oxobutanoic acid + Thiamin diphosphate <=> 2-Methyl-1-hydroxypropyl-ThPP + CO2 (R07599, EC 1.2.4.4). Catalysed by 2-oxoisovalerate dehydrogenase E1 component: SY85_16640, SY85_21310.
  2-Methyl-1-hydroxypropyl-ThPP + Enzyme N6-(lipoyl)lysine <=> [Dihydrolipoyllysine-residue (2-methylpropanoyl)transferase] S-(2-methylpropanoyl)dihydrolipoyllysine + Thiamin diphosphate (R07600, EC 1.2.4.4). Catalysed by 2-oxoisovalerate dehydrogenase E1 component: SY85_16640, SY85_21310.
  (S)-3-Methyl-2-oxopentanoic acid + Thiamin diphosphate => 2-Methyl-1-hydroxybutyl-ThPP. (S)-3-Methyl-2-oxopentanoic acid + Thiamin diphosphate <=> 2-Methyl-1-hydroxybutyl-ThPP + CO2 (R07603, EC 1.2.4.4). Catalysed by 2-oxoisovalerate dehydrogenase E1 component: SY85_16640, SY85_21310.
  Enzyme N6-(lipoyl)lysine + 2-Methyl-1-hydroxybutyl-ThPP => [Dihydrolipoyllysine-residue (2-methylpropanoyl)transferase] S-(2-methylbutanoyl)dihydrolipoyllysine + Thiamin diphosphate. 2-Methyl-1-hydroxybutyl-ThPP + Enzyme N6-(lipoyl)lysine <=> [Dihydrolipoyllysine-residue (2-methylpropanoyl)transferase] S-(2-methylbutanoyl)dihydrolipoyllysine + Thiamin diphosphate (R07604, EC 1.2.4.4). Catalysed by 2-oxoisovalerate dehydrogenase E1 component: SY85_16640, SY85_21310.
  2-Methylacetoacetyl-CoA => Propanoyl-CoA + Acetyl-CoA. Propanoyl-CoA + Acetyl-CoA <=> CoA + 2-Methylacetoacetyl-CoA (R00927, EC 2.3.1.16). Catalysed by acetyl-CoA acyltransferase: SY85_21160.
  Acetyl-CoA <=> Acetoacetyl-CoA. 2 Acetyl-CoA <=> CoA + Acetoacetyl-CoA (R00238, EC 2.3.1.16, 2.3.1.9). Catalysed by acetyl-CoA C-acetyltransferase: SY85_02320; acetyl-CoA acyltransferase: SY85_21160.
  (S)-Methylmalonate semialdehyde => Methylmalonate. (S)-Methylmalonate semialdehyde + NAD+ + H2O <=> Methylmalonate + NADH + H+ (R03869, EC 1.2.1.3). Catalysed by aldehyde dehydrogenase (NAD+): SY85_18635.
  Acetoacetate <=> Acetoacetyl-CoA. Succinyl-CoA + Acetoacetate <=> Succinate + Acetoacetyl-CoA (R00410, EC 2.8.3.5). Catalysed by 3-oxoacid CoA-transferase subunit A: SY85_08745; 3-oxoacid CoA-transferase subunit B: SY85_08740.
  L-Valine <=> 3-Methyl-2-oxobutanoic acid. L-Valine + 2-Oxoglutarate <=> 3-Methyl-2-oxobutanoic acid + L-Glutamate (R01214, EC 2.6.1.42). Catalysed by branched-chain amino acid aminotransferase: SY85_03430, SY85_06250.
  L-Isoleucine <=> (S)-3-Methyl-2-oxopentanoic acid. L-Isoleucine + 2-Oxoglutarate <=> (S)-3-Methyl-2-oxopentanoic acid + L-Glutamate (R02199, EC 2.6.1.42). Catalysed by branched-chain amino acid aminotransferase: SY85_03430, SY85_06250.
